A KEGG organism pathway
Organism: Pigmentibacter sp. JX0631 (Prokaryotes > Bacteria > Bdellovibrionota > Pigmentibacter)
The steps and any description are KEGG's general ones. This genome's genes are matched to them by orthology.

## Reaction sequence 1
1) Dimethylallyl diphosphate + Isopentenyl diphosphate => Geranyl diphosphate. Dimethylallyl diphosphate + Isopentenyl diphosphate <=> Diphosphate + Geranyl diphosphate (R01658, EC 2.5.1.1). Catalysed by geranylgeranyl diphosphate synthase, type II: QEJ31_01650.
2) Geranyl diphosphate + Isopentenyl diphosphate => trans,trans-Farnesyl diphosphate. Geranyl diphosphate + Isopentenyl diphosphate <=> Diphosphate + trans,trans-Farnesyl diphosphate (R02003, EC 2.5.1.10). Catalysed by geranylgeranyl diphosphate synthase, type II: QEJ31_01650.
3) trans,trans-Farnesyl diphosphate + Isopentenyl diphosphate => Geranylgeranyl diphosphate. trans,trans-Farnesyl diphosphate + Isopentenyl diphosphate <=> Diphosphate + Geranylgeranyl diphosphate (R02061, EC 2.5.1.29). Catalysed by geranylgeranyl diphosphate synthase, type II: QEJ31_01650.

## Reaction sequence 2 (genes listed for only part of it)
1) Acetyl-CoA <=> Acetoacetyl-CoA. 2 Acetyl-CoA <=> CoA + Acetoacetyl-CoA (R00238, EC 2.3.1.9). Catalysed by acetyl-CoA C-acetyltransferase: QEJ31_11145, QEJ31_13600.
2) Acetoacetyl-CoA + Acetyl-CoA => (S)-3-Hydroxy-3-methylglutaryl-CoA. Reaction R01978. No gene is listed for this step.
3) (S)-3-Hydroxy-3-methylglutaryl-CoA => (R)-Mevalonate. Reaction R02082. No gene is listed for this step.
4) (R)-Mevalonate => (R)-5-Phosphomevalonate. ATP + (R)-Mevalonate <=> ADP + (R)-5-Phosphomevalonate (R02245, EC 2.7.1.36). Catalysed by mevalonate kinase: mvk (QEJ31_11250).
5) (R)-5-Phosphomevalonate => (R)-5-Diphosphomevalonate. Reaction R03245. No gene is listed for this step.
6) (R)-5-Diphosphomevalonate => Isopentenyl diphosphate. ATP + (R)-5-Diphosphomevalonate <=> ADP + Orthophosphate + Isopentenyl diphosphate + CO2 (R01121, EC 4.1.1.33). Catalysed by diphosphomevalonate decarboxylase: mvaD (QEJ31_11255).
7) Isopentenyl diphosphate <=> Dimethylallyl diphosphate (R01123, EC 5.3.3.2). Catalysed by isopentenyl-diphosphate Delta-isomerase: fni (QEJ31_11270).

## Further reactions
(S)-3-Hydroxy-3-methylglutaryl-CoA <=> (R)-Mevalonate. (R)-Mevalonate + CoA + 2 NAD+ <=> (S)-3-Hydroxy-3-methylglutaryl-CoA + 2 NADH + 2 H+ (R02081, EC 1.1.1.88). Catalysed by hydroxymethylglutaryl-CoA reductase: QEJ31_11265.
trans,trans-Farnesyl diphosphate => di-trans,poly-cis-Undecaprenyl diphosphate. trans,trans-Farnesyl diphosphate + 8 Isopentenyl diphosphate <=> di-trans,poly-cis-Undecaprenyl diphosphate + 8 Diphosphate (R06447, EC 2.5.1.31). Catalysed by undecaprenyl diphosphate synthase: QEJ31_01250.
trans,trans-Farnesyl diphosphate => all-trans-Octaprenyl diphosphate. trans,trans-Farnesyl diphosphate + 5 Isopentenyl diphosphate <=> all-trans-Octaprenyl diphosphate + 5 Diphosphate (R09248, EC 2.5.1.90). Catalysed by octaprenyl-diphosphate synthase: QEJ31_07145.

This pathway is Terpenoid backbone biosynthesis - Pigmentibacter sp. JX0631.
KEGG pathway pij00900
Class: Metabolism > Metabolism of terpenoids and polyketides

Terpenoids, also known as isoprenoids, are a large class of natural products consisting of isoprene (C5) units. There are two biosynthetic pathways, the mevalonate pathway and the non-mevalonate pathway or the MEP/DOXP pathway, for the terpenoid building blocks: isopentenyl diphosphate (IPP) and dimethylallyl diphosphate (DMAPP). The action of prenyltransferases then generates higher-order building blocks: geranyl diphosphate (GPP), farsenyl diphosphate (FPP), and geranylgeranyl diphosphate (GGPP), which are the precursors of monoterpenoids (C10), sesquiterpenoids (C15), and diterpenoids (C20), respectively. Condensation of these building blocks gives rise to the precursors of sterols (C30) and carotenoids (C40). The MEP/DOXP pathway is absent in higher animals and fungi, but in green plants the MEP/DOXP and mevalonate pathways co-exist in separate cellular compartments. The MEP/DOXP pathway, operating in the plastids, is responsible for the formation of essential oil monoterpenes and linalyl acetate, some sesquiterpenes, diterpenes, and carotenoids and phytol. The mevalonate pathway, operating in the cytosol, gives rise to triterpenes, sterols, and most sesquiterpenes.

## Modules complete in this genome
C10-C20 isoprenoid biosynthesis, bacteria (M00364)
